L-proline degradation into L-glutamate in Parabacteroides goldsteinii dnLKV18

Class: Amino-acid degradation. Proteins placed by automatic annotation (unreviewed entries).

Sub-pathway: L-glutamate from L-proline
Step 2 of 2: L-glutamate gamma-semialdehyde dehydrogenase (EC 1.2.1.88). Genes: C803_05380 (S0GK43)
  L-glutamate 5-semialdehyde + NAD(+) + H2O = L-glutamate + NADH + 2 H(+) [RHEA:30235]
